L-leucine degradation in Rhododendron williamsianum

Class: Amino-acid degradation. Proteins placed by automatic annotation (unreviewed entries).

Sub-pathway: (S)-3-hydroxy-3-methylglutaryl-CoA from 3-isovaleryl-CoA
Step 2 of 3: methylcrotonoyl-CoA carboxylase (EC 6.4.1.4). Genes: C3L33_19612 (A0A6A4KS20)
  3-methylbut-2-enoyl-CoA + hydrogencarbonate + ATP = 3-methyl-(2E)-glutaconyl-CoA + ADP + phosphate + H(+) [RHEA:13589]
